EMBL GEMs Jiangella muralis DSM 45357: Aromatic Compound degradation
Organism: Jiangella muralis DSM 45357
8 reactions and 7 genes.
The model file names no subsystems; reactions are grouped by the subsystem or pathway that their identifiers have in BiGG, VMH, KEGG or MetaCyc, so a group may be only a fragment of its pathway.

1. Benzyl alcohol dehydrogenase, EC 1.1.1.90
   NAD+ + Benzyl alcohol <-> H+ + NADH + Benzaldehyde  (cytosol)
   Genes: WP_053202605.1

2. Benzaldehyde dehydrogenase, EC 1.2.1.29
   H2O + NAD+ + Benzaldehyde -> 2 H+ + NADH + Benzoate  (cytosol)
   Genes: WP_053206615.1

3. Benzoate CoA ligase, EC 6.2.1.25
   ATP + CoA + 4 H+ + Benzoate -> AMP + Diphosphate + Benzoyl-CoA  (cytosol)
   Genes: WP_053206094.1

4. Succinyl:benzoate CoA transferase
   4 H+ + Succinyl-CoA + Benzoate <-> Succinate + Benzoyl-CoA  (cytosol)
   Genes: WP_083459179.1

5. Succinyl:4-hydroxybenzoate CoA transferase
   4-Hydroxybenzoate + Succinyl-CoA <-> Succinate + 4 hydroxybenoyl CoA  (cytosol)
   Genes: WP_083459179.1

6. 4-hydroxybenzoylCoA reducatse
   6 H+ + 4 hydroxybenoyl CoA + Ferredoxin (reduced form 4:2) -> H2O + Benzoyl-CoA + Ferredoxin (oxidized form 4:2)  (cytosol)
   Genes: WP_053202325.1 and WP_053202499.1 and WP_053206419.1

7. VNDH 2, EC 1.2.1.64
   H2O + NAD+ + 4-Hydroxybenzaldehyde -> 4-Hydroxybenzoate + 2 H+ + NADH  (cytosol)
   Genes: WP_053206615.1

8. 4-hydroxybenzoate--coenzyme A ligase, EC 6.2.1.27
   4-Hydroxybenzoate + ATP + CoA -> AMP + Diphosphate + 4 hydroxybenoyl CoA  (cytosol)
   Genes: WP_053206094.1